protein C anticoagulant pathway
Heterocephalus glaber, Rat Genome Database Pathway Ontology annotations

Activated protein C, with the aid of protein S, inhibits F8a and F5a - the important cofactors of the intrinsic tenase and thrombinase complexes, respectively, of coagulation cascade.

Identifier: PW:0000480
Parent terms: is a natural anticoagulant pathway
Evidence codes: ISO sequence orthology

Genes annotated directly (6):
- F2 (coagulation factor II, thrombin): ISO PMID:12970121
- F5 (coagulation factor V): ISO PMID:15257017
- Proc (protein C, inactivator of coagulation factors Va and VIIIa): ISO PMID:14995995; ISO PMID:23809128
- Procr (protein C receptor): ISO PMID:12970121
- Pros1 (protein S): ISO PMID:12970121
- Thbd (thrombomodulin): ISO PMID:23809128
